One subsystem of AGORA2 Bacteroides stercoris ERR2230162, a genome-scale metabolic model of Bacteroides stercoris ERR2230162, version 2.01: 12 reactions and 11 genes.

reaction | equation | compartment | EC | gene rule | PMID
3,4-Dihydroxy-2-butanone-4-phosphate synthase | D-ribulose 5-phosphate(2-) → 3,4-dihydroxy-2-butanone 4-phosphate + Formate + H+ | cytosol | 4.1.99.12 | ERR2230162.contigs.RAST.CDS.2271 and ERR2230162.contigs.RAST.CDS.2271 | -
riboflavin synthase | 4-(1-D-Ribitylamino)-5-aminouracil + 3,4-dihydroxy-2-butanone 4-phosphate → 6,7-Dimethyl-8-(1-D-ribityl)lumazine + 2 H2O + phosphate | cytosol | 2.5.1.9 | ERR2230162.contigs.RAST.CDS.2763 | -
riboflavin synthase | 2 6,7-Dimethyl-8-(1-D-ribityl)lumazine → 4-(1-D-Ribitylamino)-5-aminouracil + Riboflavin | cytosol | 2.5.1.9 | ERR2230162.contigs.RAST.CDS.2517 | -
Riboflavin Kinase | ATP + Riboflavin → ADP + FMN + H+ | cytosol | 2.7.1.26 | ERR2230162.contigs.RAST.CDS.1813 and ERR2230162.contigs.RAST.CDS.1813 | -
FMN Adenylyltransferase | ATP + FMN + H+ → FAD + Diphosphate | cytosol | 2.7.7.2 | ERR2230162.contigs.RAST.CDS.1813 and ERR2230162.contigs.RAST.CDS.1813 | -
Ferroxidase | 4 Fe2+ + 4 H+ + O2 → 4 Fe3+ + 2 H2O | cytosol | 1.16.3.1 | ERR2230162.contigs.RAST.CDS.236 | -
GTP cyclohydrolase II | GTP + 3 H2O → 2,5-Diamino-6-hydroxy-4-(5-phosphoribosylamino)-pyrimidine + Formate + 2 H+ + Diphosphate | cytosol | 3.5.4.25 | ERR2230162.contigs.RAST.CDS.2271 | -
diaminohydroxyphosphoribosylaminopyrimidine deaminase | 2,5-Diamino-6-hydroxy-4-(5-phosphoribosylamino)-pyrimidine + H2O + H+ → 5-Amino-6-(5-phosphoribosylamino)uracil + Ammonium | cytosol | 3.5.4.26 | ERR2230162.contigs.RAST.CDS.3133 and ERR2230162.contigs.RAST.CDS.3133 | -
5-amino-6-(5-phosphoribosylamino)uracil reductase | 5-Amino-6-(5-phosphoribosylamino)uracil + H+ + NADPH → 5-Amino-6-(5-phosphoribitylamino)uracil + NADP+ | cytosol | 1.1.1.193 | ERR2230162.contigs.RAST.CDS.3133 | -
pyrimidine phosphatase | 5-Amino-6-(5-phosphoribitylamino)uracil + H2O → 4-(1-D-Ribitylamino)-5-aminouracil + phosphate | cytosol | 3.1.3.- | - | -
GTP diphosphokinase | ATP + GTP → AMP + Guanosine 3-diphosphate 5-triphosphate + H+ | cytosol | 2.7.6.5 | ERR2230162.contigs.RAST.CDS.1631 or ERR2230162.contigs.RAST.CDS.893 | -
5-Nucleotidase (dTMP) | H2O + NMN → phosphate + N-Ribosylnicotinamide | cytosol | 3.1.3.35, 3.1.3.5, 3.1.3.89 | ERR2230162.contigs.RAST.CDS.2234 or ERR2230162.contigs.RAST.CDS.314 or ERR2230162.contigs.RAST.CDS.2233 | -

Subsystem: Vitamin B2 metabolism